MapMan bin: Carbohydrate metabolism > nucleotide sugar biosynthesis > nucleotide rhamnose biosynthesis
Species: Populus trichocarpa
Database: MapMan bin assignment (PLAZA 5.0)
Identifier: 3.13.6
Parent bin: Carbohydrate metabolism > nucleotide sugar biosynthesis
Child terms with annotated genes: Carbohydrate metabolism > nucleotide sugar biosynthesis > nucleotide rhamnose biosynthesis > UDP-L-rhamnose synthase (RHM) (3); Carbohydrate metabolism > nucleotide sugar biosynthesis > nucleotide rhamnose biosynthesis > dTDP-rhamnose synthase (NRS-ER) (2)

Carbohydrate metabolism > nucleotide sugar biosynthesis > nucleotide rhamnose biosynthesis > UDP-L-rhamnose synthase (RHM) (3):
- LOC18095411 (trifunctional UDP-glucose 4,6-dehydratase/UDP-4-keto-6-deoxy-D-glucose 3,5-epimerase/UDP-4-keto-L-rhamnose-reductase RHM1)
- LOC18100731 (trifunctional UDP-glucose 4,6-dehydratase/UDP-4-keto-6-deoxy-D-glucose 3,5-epimerase/UDP-4-keto-L-rhamnose-reductase RHM1)
- LOC7470917 (trifunctional UDP-glucose 4,6-dehydratase/UDP-4-keto-6-deoxy-D-glucose 3,5-epimerase/UDP-4-keto-L-rhamnose-reductase RHM1)

Carbohydrate metabolism > nucleotide sugar biosynthesis > nucleotide rhamnose biosynthesis > dTDP-rhamnose synthase (NRS-ER) (2):
LOC7478085, LOC7465830
